Organism: Gopherus evgoodei. Proteins placed by automatic annotation (unreviewed entries).

Member: succinate-semialdehyde dehydrogenase (NAD(+)) (EC 1.2.1.24); succinate-semialdehyde dehydrogenase [NAD(P)(+)] (EC 1.2.1.16). Genes: ALDH5A1 (A0A8C4VKC1)
  succinate semialdehyde + NAD(+) + H2O = succinate + NADH + 2 H(+) [RHEA:13217]

Pathway: 4-aminobutanoate degradation (amino-acid degradation) in Gopherus evgoodei.
